Pathway: Integrated stress response (ISR) signaling pathway - Flagellimonas sp. CMM7
KEGG pathway flb04156
Organism: Flagellimonas sp. CMM7 (Prokaryotes > Bacteria > Bacteroidota > Flagellimonas)
Derived from the reference map by orthology, which does not show that the pathway is active here.
Class: Cellular Processes > Cell growth and death

## Genes
htpG (LV704_02870): molecular chaperone HtpG [K04079]
LV704_08990: tRNA-Ile [K14230]
LV704_11740: tRNA-Met [K14230]
LV704_19485: tRNA-Met [K14230]
dnaK (LV704_16830): molecular chaperone DnaK [K04043]
groL (LV704_11475): chaperonin GroEL [K04077; EC 5.6.1.7]
